Organism: Zea mays M162W
Source: MaizeGDB_E2P2_M162W E2P2 pathway table (computationally predicted pathway/genome database)

Steps:
1. L-glutamate + ATP => γ-L-glutamyl 5-phosphate + ADP (EC 2.7.2.11)
   enzyme: glutamate 5-kinase, encoded by Zm00033ab145450, Zm00033ab307040, Zm00033ab368160, Zm00033ab389050
2. γ-L-glutamyl 5-phosphate + NADPH + H+ => L-glutamate 5-semialdehyde + phosphate + NADP+ (EC 1.2.1.41)
   enzyme: glutamate-5-semialdehyde dehydrogenase, encoded by Zm00033ab145450, Zm00033ab307040, Zm00033ab368160, Zm00033ab389050
3. L-glutamate 5-semialdehyde <=> H+ + H2O + (S)-1-pyrroline-5-carboxylate (spontaneous)
4. (S)-1-pyrroline-5-carboxylate + NAD(P)H + 2 H+ => L-proline + NAD(P)+ (EC 1.5.1.2)
   enzyme: pyrroline-5-carboxylate reductase, encoded by Zm00033ab149010

Genes (5): Zm00033ab145450, Zm00033ab307040, Zm00033ab368160, Zm00033ab389050, Zm00033ab149010

Pathway name: L-proline biosynthesis I

Identifier: PROSYN-PWY
Pathway class: L-proline Biosynthesis
Linked pathways: L-glutamate -> L-glutamate Biosynthesis
Evidence in the reference record: experimental
